(R,R)-butane-2,3-diol biosynthesis in Liquorilactobacillus ghanensis DSM 18630

Class: Polyol metabolism. Proteins placed by automatic annotation (unreviewed entries).

Sub-pathway: (R,R)-butane-2,3-diol from pyruvate
Step 2 of 3: acetolactate decarboxylase (EC 4.1.1.5). Genes: FC89_GL001011 (A0A0R1VLC0)
  (2S)-2-acetolactate + H(+) = (R)-acetoin + CO2 [RHEA:21580]
